Reactions with no subsystem in Penicillium expansum (part 10 of 10)
Subsystem of Pexpansum (Penicillium-GEMs), a genome-scale metabolic model of Penicillium expansum. It holds 2413 reactions and 1760 genes.

- a negatively supercoiled DNA ⇌ a relaxed DNA in the CCO-CYTOSOL. no name ENZRXN0-4041, encoded by 371737.
- AMP + ATP → 2 ADP in the CCO-CYTOSOL. no name ENZRXNT9-2221, encoded by 376100.
- RNase R degradation substrate RNA + H2O → a diribonucleotide + a nucleoside 5'-monophosphate in the CCO-CYTOSOL. no name ENZRXN0-3101, encoded by 375694 or 395116.
- carboxyphosphonoenolpyruvate + H+ ⇌ phosphinopyruvate + CO2 in the CCO-CYTOSOL. no name _2.7.8.23-RXN, encoded by 386695.
- a thiohydroximate-O-sulfate with a terminal alkene → an epithionitrile + H+ + sulfate in the CCO-CYTOSOL. no name ENZRXN-12892, encoded by 396661.
- NAD+ + phytol → phytenal + NADH + H+ in the CCO-CYTOSOL. phytol dehydrogenase, encoded by 337892 or 347387 or 354085 or 392239.
- phytenal + NAD+ + H2O → phytenate + NADH + 2 H+ in the CCO-CYTOSOL. no name ENZRXN66-19597, encoded by 151542 or 371162 or 374511.
- D-threo-isocitrate → glyoxylate + succinate in the CCO-CYTOSOL. no name ISOCITLYASE-ENZRXN, encoded by 375549.
- carboxyphosphonoenolpyruvate → carboxyphosphinopyruvate in the CCO-CYTOSOL. no name ENZRXN-16840, encoded by 386695.
- carboxyphosphinopyruvate + H+ → phosphinopyruvate + CO2 in the CCO-CYTOSOL. no name ENZRXN-16841, encoded by 386695.
- 4 a benzenediol + oxygen → 4 a benzosemiquinone + 2 H2O in the CCO-CYTOSOL. no name ENZRXN-20097, encoded by 326665 or 374853 or 375923 or 393362.
- beta-L-arabinofuranosyl-(1rarr2)-beta-L-arabinofuranose + H2O → 2 beta-L-arabinofuranose in the CCO-CYTOSOL. no name ENZRXN-21333, encoded by 336376.
- scytalone + NADP+ ⇌ NADPH + H+ + 1,3,6,8-naphthalenetetrol in the CCO-CYTOSOL. no name _1.1.1.252-RXN, encoded by 332534 or 382765.
- a palmitoylated protein + H2O → a protein + palmitate in the CCO-CYTOSOL. no name _3.1.2.22-RXN, encoded by 387125.
- a protein + H2O → a peptide in the CCO-CYTOSOL. no name _3.4.24.15-RXN, encoded by 203376.
- a protein + H2O → a peptide in the CCO-CYTOSOL. no name _3.4.21.61-RXN, encoded by 375495.
- a protein + H2O → a peptide in the CCO-CYTOSOL. no name _3.4.25.1-RXN, encoded by 347399 or 372517 or 373882 or 376227 or 376352 or 378666 or 392382.
- a protein + H2O → a peptide in the CCO-CYTOSOL. no name _3.4.24.49-RXN, encoded by 364390.
- a protein + H2O → a peptide in the CCO-CYTOSOL. no name _3.4.23.27-RXN, encoded by 202528 or 374208 or 378391.
- a protein + H2O → a peptide in the CCO-CYTOSOL. no name _3.4.23.18-RXN, encoded by 412255.
- a protein + H2O → a peptide in the CCO-CYTOSOL. no name _3.4.24.37-RXN, encoded by 203376.
- a protein + H2O → a peptide in the CCO-CYTOSOL. no name _3.4.23.19-RXN, encoded by 324786 or 367158.
- a protein + H2O → a peptide in the CCO-CYTOSOL. no name _3.4.24.39-RXN, encoded by 425713.
- a protein + H2O → a peptide in the CCO-CYTOSOL. no name _3.4.11.21-RXN, encoded by 378200.
- a protein + H2O → a peptide in the CCO-CYTOSOL. no name _3.4.21.63-RXN, encoded by 372700.
- a protein + H2O → a peptide in the CCO-CYTOSOL. no name _3.4.23.3-RXN, encoded by 374126.
- a protein + H2O → a standard alpha amino acid + a peptide in the CCO-CYTOSOL. no name _3.4.11.22-RXN, encoded by 415646.
- a protein + H2O → a peptide in the CCO-CYTOSOL. no name _3.4.24.29-RXN, encoded by 325562.
- a protein + H2O → a peptide in the CCO-CYTOSOL. no name _3.4.24.11-RXN, encoded by 371425.
- a protein + H2O → a peptide in the CCO-CYTOSOL. no name ENZRXN0-4564, encoded by 378203 or (378203 and 374434).
- a protein + H2O → a peptide in the CCO-CYTOSOL. no name ENZRXN0-4263, encoded by 373704 or 374751.
- a protein + H2O → a peptide in the CCO-CYTOSOL. no name _3.4.23.25-RXN, encoded by 377251.
- a protein + H2O → a peptide in the CCO-CYTOSOL. no name _3.4.24.73-RXN, encoded by 364390.
- ATP + an unfolded protein + H2O ⇌ ADP + a protein + H+ + phosphate in the CCO-CYTOSOL. no name RXN0-1061, encoded by 326891.
- a protein + H2O → a peptide in the CCO-CYTOSOL. no name _3.4.23.1-RXN, encoded by 374126.
- 17R-hydroxydocosahexaenoate + oxygen → 7S-hydroperoxy,17R-hydroxy-docosahexaenoate in the CCO-CYTOSOL. no name ENZRXN66-19620, encoded by 443335.
- 17S-hydroxydocosahexaenoate + oxygen → 4S-hydroperoxy,17S-hydroxy-docosahexaenoate in the CCO-CYTOSOL. no name ENZRXN66-19619, encoded by 443335.
- [1-(2-amino-7-methyl-4-oxo-7,8-dihydro-3H-pteridin-6-yl)]ethyl diphosphate + 4-(beta-D-ribofuranosyl)aminobenzene-5'-phosphate → [1-(2-amino-7-methyl-4-oxo-7,8-dihydro-3H-pteridin-6-yl)]ethyl-4-(beta-D-ribofuranosyl)aminobenzene 5'-phosphate + diphosphate in the CCO-CYTOSOL. no name ENZRXN-22996, encoded by 338023.
- ATP + NAD+ → ADP + NADP+ + H+ in the CCO-CYTOSOL. no name ENZRXN3O-11095, encoded by 374902 or 378273.
- L-asparagine + ATP + transfer RNA → AMP + an L-asparaginyl-[tRNAasn] + diphosphate in the CCO-MIT-LUM. L-asparagine:tRNA(Asn) ligase (AMP-forming), encoded by 371244 or 371248.
- a DNA containing an apurinic/apyrimidinic site ⇌ a 3'-terminal unsaturated sugar + a 5'-phospho-[DNA] + H+ in the CCO-CYTOSOL. no name ENZRXN0-7780, encoded by 375672.
- a [DNA]-3'-hydroxyl + a 5'-phospho-[DNA] + ATP → AMP + DNAn + diphosphate in the CCO-CYTOSOL. no name ENZRXN-24989, encoded by 325780.
- an alkane + oxygen + a reduced [NADPH-hemoprotein reductase] → a long-chain alcohol + an oxidized [NADPH-hemoprotein reductase] + H2O in the CCO-CYTOSOL. no name ENZRXN-22961, encoded by 332389 or 341998 or 371841 or 374215.
- a long-chain alcohol + oxygen → a fatty aldehyde + hydrogen peroxide in the CCO-CYTOSOL. no name ENZRXN-6064, encoded by 396169.
- a fatty aldehyde + NAD+ + H2O → a fatty acid + NADH + 2 H+ in the CCO-CYTOSOL. no name ENZRXN66-4291, encoded by 374511.
- ginsenoside Rd + H2O → ginsenoside F2 + D-glucopyranose in the CCO-CYTOSOL. no name ENZRXN-17367, encoded by 365094 or 439122.
- ginsenoside F2 + H2O → ginsenoside C-K + D-glucopyranose in the CCO-CYTOSOL. no name ENZRXN-21945, encoded by 365094 or 439122.
- an alpha factor + H2O → a peptide in the CCO-CYTOSOL. no name _3.4.23.35-RXN, encoded by 373049 or 378321.
- GDP + a reduced NrdH glutaredoxin-like protein → dGDP + an oxidized NrdH glutaredoxin-like protein + H2O in the CCO-CYTOSOL. no name ENZRXN-14793, encoded by 400463.
- ATP + a protein containing an (L-serine/L-threonine)-L-proline motif ⇌ ADP + H+ + a protein containing a phosphorylated (L-serine/L-threonine)-L-proline motif in the CCO-CYTOSOL. no name ENZRXN66-6098, encoded by 332607 or 375562 or 377074.
- an aryl aldehyde + oxygen + H2O → an aromatic carboxylate + hydrogen peroxide in the CCO-CYTOSOL. no name ARYL-ALDEHYDE-OXIDASE-RXN, encoded by 377844.
- norsolorinate + NADPH + H+ → (1'S)-averantin + NADP+ in the CCO-CYTOSOL. no name ENZRXN-15059, encoded by 418310.
- (1'S)-averantin + NADPH + oxygen + H+ → (1'S,5'R)-hydroxyaverantin + NADP+ + H2O in the CCO-CYTOSOL. no name ENZRXN-15061, encoded by 433355.
- (1'S,5'R)-hydroxyaverantin + NAD+ → 5'-oxoaverantin + NADH + H+ in the CCO-CYTOSOL. no name ENZRXN-15066, encoded by 259419.
- 5'-oxoaverantin + H+ → (1'S,5'S)-averufin + H2O in the CCO-CYTOSOL. no name ENZRXN-15067, encoded by 394158 or 407935.
- (1'S,5'S)-averufin + NADPH + oxygen + H+ → hydroxyversicolorone + NADP+ + H2O in the CCO-CYTOSOL. no name ENZRXN-15068, encoded by 379356.
- hydroxyversicolorone + NADPH → versicolorone + NADP+ in the CCO-CYTOSOL. 1'-hydroxyversicolorone reductase, encoded by 375757.
- versicolorone + NADPH + oxygen + H+ → versiconol acetate + NADP+ + H2O in the CCO-CYTOSOL. no name ENZRXN-15070, encoded by 330022 or 335471 or 367116 or 381594 or 397674 or 399004 or 417037.
- versiconol acetate + H2O → acetate + versiconol in the CCO-CYTOSOL. no name ENZRXN-15072, encoded by 392832.
- hydroxyversicolorone + NADPH + oxygen + H+ → versiconal hemiacetal acetate + NADP+ + H2O in the CCO-CYTOSOL. no name ENZRXN-15069, encoded by 330022 or 335471 or 367116 or 381594 or 397674 or 399004 or 417037.
- versiconal hemiacetal acetate + H2O → acetate + versiconal + H+ in the CCO-CYTOSOL. no name ENZRXN-15071, encoded by 392832.
- versiconal + NADPH + H+ → versiconol + NADP+ in the CCO-CYTOSOL. virsiconal reductase, encoded by 375757.
- versiconal → versicolorin B + H2O in the CCO-CYTOSOL. no name ENZRXN-15078, encoded by 394158 or 407935.
- versicolorin B + NADP+ → versicolorin A + NADPH + H+ in the CCO-CYTOSOL. no name ENZRXN-15079, encoded by 411466.
- versiconal hemiacetal acetate + NADPH → versiconol acetate + NADP+ in the CCO-CYTOSOL. no name ENZRXN-15073, encoded by 375757.
- (1'S)-averantin + NADPH + oxygen + H+ → (1'S,5'S)-hydroxyaverantin + NADP+ + H2O in the CCO-CYTOSOL. no name ENZRXN-15060, encoded by 433355.
- (1'S,5'S)-hydroxyaverantin + NAD+ → 5'-oxoaverantin + NADH + H+ in the CCO-CYTOSOL. no name ENZRXN-15065, encoded by 259419.
- H2O + a mRNA with poly(A) tail → AMP + an mRNA in the CCO-CYTOSOL. no name _3.1.13.4-RXN, encoded by 370887.
- oxygen + pyridoxamine 5'-phosphate + H2O → ammonium + hydrogen peroxide + pyridoxal 5'-phosphate in the CCO-CYTOSOL. no name ENZRXN66-5973, encoded by 375011.
- an anthocyanidin with a 3-hydroxy group + 2 NADPH + H+ → a (2S,3S)-flavan-3-ol + 2 NADP+ in the CCO-CYTOSOL. no name ENZRXN-24815, encoded by 370579.
- fumonisin B1 + 2 H2O → aminopentol + 2 propane-1,2,3-tricarboxylate + 2 H+ in the CCO-CYTOSOL. no name ENZRXN-18925, encoded by 330475 or 385138 or 402165 or 405741 or 445742.
- 4-methylsalicylate + NADH + oxygen + 2 H+ → 4-methylcatechol + CO2 + NAD+ + H2O in the CCO-CYTOSOL. 4-methylsalicylate hydroxylase, encoded by 405282.
- torulene + oxygen → 4-ketotorulene + H2O in the CCO-CYTOSOL. no name ENZRXN-13028, encoded by 376261.
- an aliphatic glucosinolate + NADPH + oxygen + H+ → NADP+ + H2O + an omega-(methylsulfinyl)-alkyl-glucosinolate in the CCO-CYTOSOL. no name ENZRXN-25248, encoded by 369228 or 372620.
- S-(2-hydroxyacyl)glutathione + H2O → a 2-hydroxy carboxylate + glutathione in the CCO-CYTOSOL. no name RXN-7919, encoded by 374901.
- NADH + H+ + a (3E,5Z)-dodeca-3,5-dienoyl-[acp] → a (5Z)-dodec-5-enoyl-[acp] + NAD+ in the CCO-CYTOSOL. no name ENZRXN0-2882, encoded by 372050.
- an alpha-D-mannoside + H2O → alpha-D-mannopyranose + a non glycosylated sugar acceptor in the CCO-CYTOSOL. no name ENZRXN66-4410, encoded by 378210.
- all-trans-retinyl palmitate + H2O → palmitate + H+ + a retinol in the CCO-CYTOSOL. retinyl-palmitate esterase, encoded by 363240 or 379737 or 401919 or 405741 or 413266 or 420803 or 422581 or 445742.
- YWA1 → nor-rubrofusarin + H2O in the CCO-CYTOSOL. no name ENZRXN-24088, encoded by 415426.
- trans-4-hydroxy-L-proline + NAD+ → NADH + (3R,5S)-1-pyrroline-3-hydroxy-5-carboxylate in the CCO-MIT-LUM. delta-1-pyrroline-5-carboxylate dehydrogenase, encoded by 341552 or 376256 or 403009.
- N-acetyl-beta-neuraminate → N-acetyl-beta-D-mannosamine + pyruvate in the CCO-CYTOSOL. no name ENZRXN-22535, encoded by 440203.
- trans-oct-2-enoyl-CoA + H2O → (R)-3-hydroxyoctanoyl-CoA in the CCO-CYTOSOL. no name RXN-14276, encoded by 361647.
- (R)-3-hydroxyoctanoyl-CoA + NAD+ → 3-oxooctanoyl-CoA + NADH + H+ in the CCO-CYTOSOL. no name RXN-14275, encoded by 378914.
- NADH + H+ + a (2-trans-11-cis)-vaccen-2-enoyl-[acp] → a cis-vaccenoyl-[acp] + NAD+ in the CCO-CYTOSOL. no name ENZRXN0-7706, encoded by 372050.
- methanesulfonate + FMNH2 + oxygen → FMN + formaldehyde + 2 H+ + sulfite + H2O in the CCO-CYTOSOL. no name ENZRXN-15462, encoded by 335758.
- ATP + a [protein]-L-serine ⇌ ADP + H+ + a protein L-serine phosphate in the CCO-CYTOSOL. no name ENZRXN66-5097, encoded by 338754 or 378928.
- CoA + 3alpha,7alpha-dihydroxy-24-oxo-5beta-cholestanoyl CoA → chenodeoxycholoyl-CoA + propanoyl-CoA in the CCO-CYTOSOL. no name ENZRXN-15613, encoded by 345711.
- ATP ⇌ cyclic-AMP + diphosphate in the CCO-CYTOSOL. no name ADENYLATECYC-ENZRXN, encoded by 436501.
- cyclic-AMP + H2O → AMP + H+ in the CCO-CYTOSOL. no name ENZRXN0-6155, encoded by 414168.
- a carboxylic ester + H2O → an alcohol + a carboxylate + H+ in the CCO-CYTOSOL. no name ENZRXN0-2001, encoded by 363240 or 379737 or 401919 or 405741 or 413266 or 420803 or 422581 or 445742.
- ATP + L-tyrosine + a tRNAtyr → AMP + an L-tyrosyl-[tRNAtyr] + diphosphate in the CCO-CYTOSOL. no name TYRS-ENZRXN, encoded by 379009.
- dUMP + H2O → 2'-deoxyuridine + phosphate in the CCO-PERI-BAC. no name ENZRXN0-7653, encoded by 225905 or 334108.
- chitin + H2O → acetate + chitosan in the CCO-EXTRACELLULAR. chitin amidohydrolase, encoded by 389257.
- chitosan + H2O → D-glucosamine in the CCO-EXTRACELLULAR. chitosan N-acetylglucosaminohydrolase, encoded by 376192.
- 2-chlorophenol + NADPH + oxygen + H+ → 3-chlorocatechol + NADP+ + H2O in the CCO-CYTOSOL. no name ENZRXN-16195, encoded by 406116.
- 2-keto-D-gluconate + NADPH + H+ → D-gluconate + NADP+ in the CCO-CYTOSOL. no name ENZRXN-63, encoded by 339840.
- acetoin + CoA + NAD+ → acetaldehyde + acetyl-CoA + NADH + H+ in the CCO-CYTOSOL. no name ENZRXN-15350, encoded by 340460 or 372054.
- ATP + N-methylhydantoin + 2 H2O → ADP + N-carbamoylsarcosine + 2 H+ + phosphate in the CCO-CYTOSOL. no name ENZRXN-11342, encoded by 392414.
- a thiohydroximate-O-sulfate → S0 + a nitrile + H+ + sulfate in the CCO-CYTOSOL. no name ENZRXN-25262, encoded by 396661.
- tryprostatin B + NADPH + oxygen + H+ → demethoxyfumitremorgin C + NADP+ + 2 H2O in the CCO-CYTOSOL. no name ENZRXN-22949, encoded by 362471 or 413119.
- FAD + L-proline → FADH2 + (S)-1-pyrroline-5-carboxylate in the CCO-MIT-LUM. proline dehydrogenase, encoded by 376255.
- 8-O-methyldihydrosterigmatocystin + 2 NADPH + 2 oxygen + 2 H+ → CO2 + aflatoxin B2 + methanol + 2 NADP+ + H2O in the CCO-CYTOSOL. no name ENZRXN-15084, encoded by 368593 or 395645 or 400102.
- alpha-lactose + H2O → alpha-D-glucopyranose + beta-D-galactose in the CCO-CYTOSOL. lactose galactohydrolase, encoded by 341820 or 357554 or 407254 or 409006.
- oxygen + (R)-6-hydroxynicotine + H2O → 6-hydroxypseudooxynicotine + hydrogen peroxide in the CCO-CYTOSOL. no name R-6-HYDROXYNICOTINE-OXIDASE-RXN, encoded by 370608 or 437819.
- (S)-malate + NAD+ ⇌ NADH + oxaloacetate + H+ in the CCO-MIT-LUM. malate dehydrogenation, encoded by 392608 or 407675.
- octanoyl-CoA + FAD → trans-oct-2-enoyl-CoA + FADH2 in the CCO-MIT-LUM. acyl-CoA dehydrogenase, encoded by 376408 or 376409.
- 4-hydroxyacetophenone + NADPH + oxygen → 4-hydroxyphenylacetate + NADP+ + H2O in the CCO-CYTOSOL. no name ENZRXN-20080, encoded by 345687 or 426496.
- oxygen + an (S)-2-hydroxyacid → a 2-oxo carboxylate + hydrogen peroxide in the CCO-CYTOSOL. no name S-2-HYDROXY-ACID-OXIDASE-RXN, encoded by 361346 or 371426 or 444007.
- an N-acylphosphatidylethanolamine + H2O → a 1,2-diacyl-sn-glycerol 3-phosphate + an N-acylethanolamine + H+ in the CCO-CYTOSOL. no name ENZRXN-18759, encoded by 376888.
- melilotate + NAD+ ⇌ 2-coumarate + NADH + H+ in the CCO-CYTOSOL. no name COUMARATE-REDUCTASE-RXN, encoded by 358106 or 372811 or 373676.
- maltose + H2O → 2 alpha-D-glucopyranose in the CCO-EXTRACELLULAR. maltose glucohydrolase, encoded by 354127 or 373179.
- NAD+ + L-quinate → 3-dehydroquinate + NADH + H+ in the CCO-CYTOSOL. no name ENZRXN-17380, encoded by 377365.
- cinnamyl alcohol + NADP+ ⇌ cinnamaldehyde + NADPH + H+ in the CCO-CYTOSOL. no name CINNAMYL-ALCOHOL-DEHYDROGENASE-RXN, encoded by 330602.
- 2-[2-O-(alpha-D-mannopyranosyl)-(1rarr2)-alpha-D-glucopyranosyl]-3-phospho-D-glycerate + H2O → 2-[2-O-(alpha-D-mannopyranosyl)-(1rarr2)-alpha-D-glucopyranosyl]-D-glycerate + phosphate in the CCO-CYTOSOL. no name ENZRXN-18562, encoded by 334108.
- a polyphosphate + H2O ⇌ an oligophosphate in the CCO-CYTOSOL. no name ENDOPOLYPHOSPHATASE-RXN, encoded by 377350.
- isomaltose + H2O → alpha-D-glucopyranose + D-glucopyranose in the CCO-CYTOSOL. no name ENZRXN66-189, encoded by 360363 or 375869 or 389295.
- 3-oxo-(11Z)-eicos-11-enoyl-CoA + NADPH + H+ → 3R-hydroxy-(11Z)-eicos-11-enoyl-CoA + NADP+ in the CCO-CYTOSOL. no name ENZRXN-21769, encoded by 376614.
- NADH + (3R,5S)-1-pyrroline-3-hydroxy-5-carboxylate → trans-4-hydroxy-L-proline + NAD+ in the CCO-CYTOSOL. trans-4-hydroxy-L-proline:NAD+ 5-oxidoreductase, encoded by 445832.
- (R)-adrenaline + oxygen + H2O → 3,4-dihydroxyphenylglycolaldehyde + hydrogen peroxide + methylamine in the CCO-CYTOSOL. no name ENZRXN-16963, encoded by 388136.
- ATP + CoA + phenoxyacetate → AMP + phenoxyacetyl-CoA + diphosphate in the CCO-PERI-BAC. phenoxyacetate:CoA ligase, encoded by 373471.
- L-carnitine + myristoyl-CoA ⇌ myristoylcarnitine + CoA in the CCO-MIT-LUM. carnitine O-acetyltransferase, encoded by 373799.
- 4,2'-dihydroxy-3,3'-dimethoxy-5'-(2''-carboxyvinyl)stilbene + oxygen → 5-formylferulate + vanillin in the CCO-CYTOSOL. no name ENZRXN-23132, encoded by 355962 or 376340.
- prostaglandin F2alpha + NADP+ ⇌ prostaglandin D2 + NADPH + H+ in the CCO-CYTOSOL. no name ENZRXN66-1508, encoded by 249850 or 371832.
- 2-hydroxy-1,4-benzoquinone + NADH + 2 H+ → hydroxyquinol + NAD+ in the CCO-CYTOSOL. no name ENZRXN-18466, encoded by 355424.
- D-gluconate 6-phosphate + H2O → D-gluconate + phosphate in the CCO-PERI-BAC. no name ENZRXN0-8169, encoded by 379054.
- ATP + CoA + 7-hydroxylaurate → AMP + 7-hydroxylauroyl-CoA + diphosphate in the CCO-CYTOSOL. butanoate:CoA ligase (AMP-forming), encoded by 378780.
- a peptide with an N-terminal L-methionine + H2O → L-methionine + H+ + a peptide in the CCO-CYTOSOL. no name ENZRXN0-3801, encoded by 379373 or 408374.
- a farnesylated protein that ends with a CAAX sequence + H2O → a [protein] C-terminal S-farnesyl-L-cysteine + H+ + a peptide in the CCO-CYTOSOL. no name ENZRXN-18184, encoded by 374197.
- (R)-lactaldehyde + NADH + H+ → (R)-propane-1,2-diol + NAD+ in the CCO-CYTOSOL. no name RXN-8641, encoded by 437501.
- dimethyl sulfide + NADH + oxygen + H+ → methanethiol + formaldehyde + NAD+ + H2O in the CCO-CYTOSOL. no name ENZRXN-15412, encoded by 346262 or 365128 or 376838 or 418237 or 436733.
- dithioholomycin + oxygen → holomycin + hydrogen peroxide in the CCO-CYTOSOL. no name ENZRXN-24028, encoded by 400883.
- digallate + H2O → 2 gallate + H+ in the CCO-CYTOSOL. no name ENZRXN-18972, encoded by 407463.
- chitin + H2O → N-acetyl-D-glucosamine in the CCO-EXTRACELLULAR. [1,4-(N-Acetyl-beta-D-glucosaminyl)]n glycanohydrolase, encoded by 377266 or 401822.
- a RNA-DNA hybrid + H2O → DNA + a nucleoside 5'-monophosphate in the CCO-CYTOSOL. no name ENZRXN66-19860, encoded by 376086.
- ATP + pyridoxine → ADP + H+ + pyridoxine 5'-phosphate in the CCO-CYTOSOL. no name ENZRXN66-4653, encoded by 370551.
- oxygen + pyridoxine 5'-phosphate → hydrogen peroxide + pyridoxal 5'-phosphate in the CCO-CYTOSOL. no name ENZRXN3O-1322, encoded by 375011.
- a trans2,cis-5-dienoyl-CoA → a trans3,cis-5-dienoyl-CoA in the CCO-CYTOSOL. no name ENZRXN66-19018, encoded by 360328.
- tigecycline + NADPH + oxygen + H+ → 11-hydroxytigecycline + NADP+ + H2O in the CCO-CYTOSOL. no name ENZRXN-25018, encoded by 443637.
- daidzein + NADPH + H+ → (S)-dihydrodaidzein + NADP+ in the CCO-CYTOSOL. no name ENZRXN-20033, encoded by 351846 or 355183.
- a glycogen + H2O → alpha-D-glucopyranose in the CCO-EXTRACELLULAR. 1,4-alpha-D-glucan glucohydrolase, encoded by 372706.
- 2,4,5-trihydroxytoluene + oxygen → 2,4-dihydroxy-5-methyl-6-oxohexa-2,4-dienoate + H+ in the CCO-CYTOSOL. no name ENZRXN-14191, encoded by 389788 or 436017.
- L-asparagine + H2O → ammonium + L-aspartate in the CCO-PERI-BAC. no name ASPARAGHYDA-ENZRXN, encoded by 376267 or 402773 or 410029 or 378337 or 378368.
- a 1,2-diacyl-3-O-(beta-D-glucopyranosyl)-sn-glycerol → a 1,2-diacyl-3-O-(beta-D-galactopyranosyl)-sn-glycerol in the CCO-CYTOSOL. no name ENZRXN-23847, encoded by 424058.
- a dihydroceramide + H2O → D-erythro-sphinganine + a carboxylate in the CCO-CYTOSOL. no name ENZRXN3O-1623, encoded by 376473 or 441948.
- isopenicillin N → penicillin N in the CCO-CYTOSOL. no name ENZRXN-14241, encoded by 359870 or 439598.
- dehydrogriseofulvin + NADPH + H+ → griseofulvin + NADP+ in the CCO-CYTOSOL. no name ENZRXN-23769, encoded by 377277.
- ATP + 1D-myo-inositol 1-diphosphate 2,3,4,5,6-pentakisphosphate → ADP + 1D-myo-inositol 1,5-bis(diphosphate) 2,3,4,6-tetrakisphosphate in the CCO-CYTOSOL. no name ENZRXN-17169, encoded by 357288.
- (2E)-hexadecenal + NAD+ + H2O ⇌ (2E)-hexadecenoate + NADH + 2 H+ in the CCO-CYTOSOL. no name ENZRXN-23857, encoded by 374511.
- oxygen + serotonin + H2O → 5-hydroxyindole acetaldehyde + ammonium + hydrogen peroxide in the CCO-CYTOSOL. no name ENZRXN-16813, encoded by 388136.
- (3R)-hydroxy-undecanoyl-CoA + NAD+ → 3-oxoundecanoyl-CoA + NADH in the CCO-PERI-BAC. 3-hydroxyacyl-CoA dehydrogenase, encoded by 401760.
- 3-oxoundecanoyl-CoA + CoA → acetyl-CoA + nonanoyl-CoA in the CCO-PERI-BAC. acetyl-CoA C-acyltransferase, encoded by 338158 or 376965.
- nonanoyl-CoA + oxygen → 2-trans-nonenoyl-CoA + hydrogen peroxide in the CCO-PERI-BAC. peroxisomal fatty-acyl coenzyme A oxidase, encoded by 373859 or 387214.
- 2-trans-nonenoyl-CoA + H2O → (3R)-hydroxy-nonanoyl-CoA in the CCO-PERI-BAC. enoyl-CoA hydratase, encoded by 436088.
- (3R)-hydroxy-nonanoyl-CoA + NAD+ → 3-oxononanoyl-CoA + NADH in the CCO-PERI-BAC. 3-hydroxyacyl-CoA dehydrogenase, encoded by 401760.
- 3-oxononanoyl-CoA + CoA → acetyl-CoA + heptanoyl-CoA in the CCO-PERI-BAC. acetyl-CoA C-acyltransferase, encoded by 338158 or 376965.
- NADP+ + H+ + 2 a reduced adrenodoxin ⇌ NADPH + 2 an oxidized adrenodoxin in the CCO-CYTOSOL. no name ENZRXN3O-1003, encoded by 392566.
- 3-carboxy-2,5-dihydro-5-oxofuran-2-acetate ⇌ 3-carboxy-cis,cis-muconate + H+ in the CCO-CYTOSOL. no name CARBOXY-CISCIS-MUCONATE-CYCLASE-RXN, encoded by 372454.
- 3-carboxy-cis,cis-muconate + H+ → (2-carboxy-2,5-dihydro-5-oxofuran-2-yl)-acetate in the CCO-CYTOSOL. no name ENZRXN-3366, encoded by 353197.
- prochaetoglobosin IV + 2 NADPH + 2 oxygen + 2 H+ → 20-dihydro-chaetoglobosin A + 2 NADP+ + 2 H2O in the CCO-CYTOSOL. no name ENZRXN-23476, encoded by 378611.
- 2-trans, 4-trans-undecadienoyl-CoA + NADPH + H+ → 3-trans-undecenoyl-CoA + NADP+ in the CCO-CYTOSOL. no name ENZRXN-22019, encoded by 373480.
- glucobrassicin + H2O → indol-3-yl-acetothiohydroxamate-O-sulfonate + D-glucopyranose + H+ in the CCO-CYTOSOL. no name ENZRXNQT-12535, encoded by 424403.
- melibiose + H2O → D-galactopyranose + D-glucopyranose in the CCO-CYTOSOL. alpha-D-galactoside galactohydrolase, encoded by 376525.
- 4-carboxybenzyl alcohol + NAD+ → 4-carboxybenzaldehyde + NADH + H+ in the CCO-CYTOSOL. no name ENZRXN-2141, encoded by 407527.
- AMP + H2O → adenosine + phosphate in the CCO-PERI-BAC. no name ENZRXN-12183, encoded by 225905 or 334108.
- a peptide with a leader sequence + H2O → a leader sequence + a peptide in the CCO-CYTOSOL. no name ENZRXN0-3941, encoded by 371390.
- ATP + 4-coumarate + CoA → AMP + diphosphate + 4-coumaroyl-CoA in the CCO-CYTOSOL. no name ENZRXN-2044, encoded by 351202 or 376543 or 408496.
- [(1R)-2,2,3-trimethyl-5-oxocyclopent-3-enyl]acetyl-CoA + NADPH + oxygen + H+ → [(2R)-3,3,4-trimethyl-6-oxo-3,6-dihydro-1H-pyran-2-yl]acetyl-CoA + NADP+ + H2O in the CCO-CYTOSOL. no name ENZRXN-3190, encoded by 365625.
- an alpha L-rhamnoside + H2O → beta-L-rhamnopyranose + a non rhamnosylated rhamnosyl acceptor in the CCO-CYTOSOL. no name ENZRXN-22112, encoded by 369142 or 385000 or 411337.
- 1,3,7-trimethylurate + NADH + oxygen + H+ → 1,3,7-trimethyl-5-hydroxyisourate + NAD+ + H2O in the CCO-CYTOSOL. trimethylurate monooxygenase, encoded by 419229 or 436265 or 442411.
- a (1rarr4)-beta-D-xylan + H2O → a (1-4)-beta-D-xylan oligosaccharide in the CCO-CYTOSOL. no name ENZRXN-18976, encoded by 375343.
- 2-(4-hydroxybenzyl)-malate → 3-(4-hydroxybenzyl)-malate in the CCO-CYTOSOL. no name ENZRXN-23725, encoded by 381800.
- Fe2+ + protoporphyrin IX → ferroheme b + 2 H+ in the CCO-PERI-BAC. no name ENZRXN0-7211, encoded by 343697.
- pppGpp + H2O → ppGpp + H+ + phosphate in the CCO-CYTOSOL. no name PPPGPPHYDRO-ENZRXN, encoded by 414609.
- a generic polynucleotide substrate + H2O → a 5'-phosphomononucleotide + a 5'-phosphooligonucleotide in the CCO-CYTOSOL. no name _3.1.30.1-RXN, encoded by 359644.
- 2-benzyl-thiohydroximate-O-sulfate → S0 + phenylacetonitrile + sulfate in the CCO-CYTOSOL. no name ENZRXN-25270, encoded by 396661.
- griseophenone B + NADPH + oxygen + H+ → desmethyl-dehydro-griseofulvin + NADP+ + 2 H2O in the CCO-CYTOSOL. desmethyl-dehydro-griseofulvin synthase, encoded by 174590 or 373730.
- (5S)-HPETE → leukotriene A4 + H2O in the CCO-CYTOSOL. (6E,8Z,11Z,14Z)-(5S)-5-hydroperoxyicosa-6,8,11,14-tetraenoate dehydratase, encoded by 443335.
- leukotriene A4 + H2O → leukotriene B4 in the CCO-CYTOSOL. no name ENZRXN66-1849, encoded by 370367.
- 5,6-dihydrouracil + H2O → 3-ureidopropanoate + H+ in the CCO-CYTOSOL. no name ENZRXN-9648, encoded by 329665 or 332291 or 353922 or 374324 or 381999 or 410580.
- 3-ureidopropanoate + 2 H+ + H2O → ammonium + beta-alanine + CO2 in the CCO-CYTOSOL. no name ENZRXN-9742, encoded by 375454.
- FADH2 + ubiquinone → FAD + an ubiquinol in the CCO-MIT-LUM. electron-transferring-flavoprotein dehydrogenase, encoded by 351364.
- 0.5 O2 mitochondrial + an ubiquinol → ubiquinone + Water mitochondrion in the CCO-MIT-LUM. ubiquinol oxidase (mitochondrial alternative oxidase (aox)), encoded by 376364.
- N1-acetylspermine + oxygen + H2O → N-(3-acetamidopropyl)-4-aminobutanal + propane-1,3-diamine + hydrogen peroxide in the CCO-CYTOSOL. no name ENZRXN-16491, encoded by 371483 or 422589.
- 3-cis, 5-trans-dodecadienoyl-CoA → 2-trans, 5-trans-dodecadienoyl-CoA in the CCO-CYTOSOL. no name ENZRXN-22033, encoded by 360328.
- (S)-3-chloro-1-phenyl-1-propanol + NADP+ ⇌ 3-chloro-1-phenyl-1-propanone + NADPH + H+ in the CCO-CYTOSOL. no name ENZRXN-21881, encoded by 332430 or 374305 or 378657.
- 2-trans-6-trans-tridecadienoyl-CoA + H2O → (3R)-hydroxy, 6-trans-tridecenoyl-CoA in the CCO-CYTOSOL. enoyl-CoA hydratase, encoded by 378837.
- ATP + molybdopterin + H+ → molybdopterin adenine dinucleotide + diphosphate in the CCO-CYTOSOL. no name ENZRXN-15058, encoded by 370759.
- molybdate + molybdopterin adenine dinucleotide + H+ → AMP + MoO2-molybdopterin cofactor + H2O in the CCO-CYTOSOL. no name ENZRXN-19289, encoded by 370759.
- 2 hydrogen peroxide → oxygen + 2 H2O in the CCO-PERI-BAC. hydrogen-peroxide:hydrogen-peroxide oxidoreductase, encoded by 373498 or 374369 or 377910.
- 1-octanal + NAD+ + H2O → octanoate + NADH + 2 H+ in the CCO-CYTOSOL. 1-octanal dehydrogenase (NAD+), encoded by 374511.
- ATP + D-mannopyranose → ADP + D-mannopyranose 6-phosphate + H+ in the CCO-CYTOSOL. no name MANNKIN-ENZRXN, encoded by 331698 or 408107.
- oxygen + L-tyrosine → dopaquinone + H2O in the CCO-CYTOSOL. no name ENZRXN66-1711, encoded by 378595 or 400215.
- alpha-D-galactose + ATP → ADP + alpha-D-galactose 1-phosphate + H+ in the CCO-CYTOSOL. no name ENZRXN-9103, encoded by 377209.
- linoleate + oxygen → (8R)-HPODE in the CCO-CYTOSOL. no name ENZRXN-19746, encoded by 371309.
- (8R)-HPODE ⇌ (5S,8R,9Z,12Z)-5,8-dihydroxy-9,12-octadecadienoate in the CCO-CYTOSOL. 9,12-octadecdienoate 8-hydroperoxide 8R-isomerase, encoded by 375825.
- preQ1 + a guanine34 in tRNA → guanine + a 7-aminomethyl-7-deazaguanosine34 in tRNA in the CCO-CYTOSOL. no name ENZRXN0-1641, encoded by 378888.
- (Z)-but-2-enal + NADPH + H+ → butan-1-al + NADP+ in the CCO-CYTOSOL. no name ENZRXN-18991, encoded by 376182 or 378205 or 441983.
- 3-aci-nitropropanoate + oxygen + H2O → hydrogen peroxide + 3-oxopropanoate + nitrite in the CCO-CYTOSOL. no name _3-ACI-NITROPROPANOATE-OXIDASE-RXN, encoded by 391857 or 440222.
- 3-oxopropanoate + NADPH + H+ → 3-hydroxypropanoate + NADP+ in the CCO-CYTOSOL. no name ENZRXN-14496, encoded by 374682.
- 5',5'''-diadenosine pentaphosphate + H2O ⇌ AMP + adenosine tetraphosphate + H+ in the CCO-CYTOSOL. no name ENZRXN-17160, encoded by 419209.
- 7,8-dihydropterin + H+ + H2O → ammonium + 7,8-dihydrolumazine in the CCO-CYTOSOL. dihydropterin deaminase, encoded by 373835 or 398330.
- a uridine13 in tRNA → a pseudouridine13 in tRNA in the CCO-CYTOSOL. no name ENZRXN0-3781, encoded by 372416.
- 3-phospho-L-serine + H2O → phosphate + L-serine in the CCO-PERI-BAC. no name ENZRXN66-18789, encoded by 337420.
- ATP + a [mitogen-activated protein kinase]-L-tyrosine ⇌ ADP + a [mitogen-activated protein kinase] L-tyrosine phosphate + H+ in the CCO-CYTOSOL. no name RXN-16317, encoded by 372292 or 378105 or 413692.
- a 1,6-beta-D-glucan + H2O → a (1rarr6)-beta-linked oligosaccharide in the CCO-CYTOSOL. no name _3.2.1.75-RXN, encoded by 344480.
- UMP + H2O → phosphate + uridine in the CCO-PERI-BAC. no name ENZRXN0-7726, encoded by 225905 or 334108.
- dAMP + H2O → 2'-deoxyadenosine + phosphate in the CCO-PERI-BAC. no name ENZRXN0-7737, encoded by 225905 or 334108.
- ATP + detyrosinated alpha-tubulin + L-tyrosine → ADP + alpha-tubulin + phosphate in the CCO-CYTOSOL. no name _6.3.2.25-RXN, encoded by 255269.
- D-serine → 2-aminoprop-2-enoate + H+ + H2O in the CCO-CYTOSOL. no name DSERDEAM-ENZRXN, encoded by 370675.
- (S)-(+)-allantoin + H2O → allantoate + H+ in the CCO-CYTOSOL. no name ENZRXN-1427, encoded by 371270.
- allantoate + H2O → S-ureidoglycolate + urea in the CCO-CYTOSOL. no name ENZRXN3O-1240, encoded by 377304.
- S-ureidoglycolate → glyoxylate + urea in the CCO-CYTOSOL. no name ENZRXN-14398, encoded by 268534.
- ATP + L-isoleucine + a tRNAile → AMP + an L-isoleucyl-[tRNAile] + diphosphate in the CCO-CYTOSOL. no name ILES-ENZRXN, encoded by 372104.
- cannabigerolate + oxygen → cannabidiolate + hydrogen peroxide in the CCO-CYTOSOL. no name ENZRXN-12560, encoded by 323059.
- 3,5,7,9,11,13-hexaoxotetradecanoyl-[acp] → 2,4-dihydroxy 6-(2,4,6-trioxoheptyl)benzoyl-[acp] + H2O in the CCO-CYTOSOL. no name ENZRXN-24098, encoded by 372617.
- 7beta-dihydroxy-3-oxo-5beta-cholanoyl-CoA + NAD+ ⇌ 7beta-hydroxy-3-oxochol-4-en-24-oyl-CoA + NADH + H+ in the CCO-CYTOSOL. no name ENZRXN-24552, encoded by 351846 or 355183 or 377911.
- a 1,2-diacyl-sn-glycerol 3-diphosphate + H2O → a 1,2-diacyl-sn-glycerol 3-phosphate + H+ + phosphate in the CCO-CYTOSOL. no name ENZRXN-17522, encoded by 371553 or 373823.
- melibiose + H2O → alpha-D-glucopyranose + beta-D-galactose in the CCO-CYTOSOL. melibiose galactohydrolase, encoded by 376525.
- 4.14 ATP + 4.14 H2O → 4.14 ADP + 4.14 phosphate in the CCO-CYTOSOL. ATP maintenance, no gene assigned.
- a phosphorylated pyruvate dehydrogenase + H2O → phosphate + a pyruvate dehydrogenase in the CCO-CYTOSOL. no name _3.1.3.43-RXN, encoded by 357121.
- ATP + a pyruvate dehydrogenase ⇌ ADP + a phosphorylated pyruvate dehydrogenase in the CCO-CYTOSOL. no name ENZRXN-22258, encoded by 383413.
- an [N-terminal E2 ubiquitin-conjugating enzyme]-L-cysteine + an S-ubiquitinyl-[E1 ubiquitin-activating enzyme]-L-cysteine → an S-ubiquitinyl-[an N-terminal E2 ubiquitin-conjugating enzyme]-L-cysteine + an [E1 ubiquitin-activating enzyme]-L-cysteine in the CCO-CYTOSOL. no name ENZRXN-23566, encoded by 370991.
- an N-terminal amino acyl-[protein] + an S-ubiquitinyl-[an N-terminal E2 ubiquitin-conjugating enzyme]-L-cysteine → an [N-terminal E2 ubiquitin-conjugating enzyme]-L-cysteine + an N-terminal-monoubiquitinyl-[protein] + H+ in the CCO-CYTOSOL. no name ENZRXN-23567, encoded by 370991.
- ATP + a [ubiquitin] C-terminal glycine + an [E1 ubiquitin-activating enzyme]-L-cysteine → AMP + diphosphate + an S-ubiquitinyl-[E1 ubiquitin-activating enzyme]-L-cysteine in the CCO-CYTOSOL. no name ENZRXN66-4492, encoded by 370790.
- an S-ubiquitinyl-[E1 ubiquitin-activating enzyme]-L-cysteine + an [E2 ubiquitin-conjugating enzyme]-L-cysteine → an S-ubiquitinyl-[E2 ubiquitin-conjugating enzyme]-L-cysteine + an [E1 ubiquitin-activating enzyme]-L-cysteine in the CCO-CYTOSOL. no name ENZRXN-19398, encoded by 433857.
- 1-aminocyclopropane-1-carboxylate + H2O → 2-oxobutanoate + ammonium in the CCO-CYTOSOL. no name _4.1.99.4-RXN, encoded by 325706.
- ATP + a [protein]-(L-serine/L-threonine) ⇌ ADP + H+ + a [protein] (L-serine/L-threonine) phosphate in the CCO-CYTOSOL. no name ENZRXN0-6515, encoded by 323095 or 326407 or 329751 or 330068 or 373765 or 374340 or 387560.
- a [protein] (L-serine/L-threonine) phosphate + H2O → phosphate + a [protein]-(L-serine/L-threonine) in the CCO-CYTOSOL. no name ENZRXN0-1631, encoded by (376547 or 384654 or 372456 or 346922 or 169467 or 379223 or 377034 or 372823 or 185112) and 371474.
- AMP + a nucleoside triphosphate ⇌ ADP + a nucleoside diphosphate in the CCO-CYTOSOL. no name _2.7.4.10-RXN, encoded by 379605.
- ATP + a nucleoside diphosphate ⇌ ADP + a nucleoside triphosphate in the CCO-CYTOSOL. no name ENZRXN3O-10724, encoded by 182146.
- ATP + 4O,5-dimethyl,3-hydroxy L-tyrosine + a holo-[SfmC peptidyl-carrier-protein] → 3O,4-dimethyl,5-hydroxy L-tyrosyl-[SfmC peptidyl-carrier-protein] + AMP + diphosphate in the CCO-CYTOSOL. no name ENZRXN-23892, encoded by 371318.
- 3O,4-dimethyl,5-hydroxy L-tyrosyl-[SfmC peptidyl-carrier-protein] + an acyl-L-alanyl-glycyl-[SfmB peptidyl-carrier-protein] + 2 NADPH → presaframycin + a holo-[SfmB peptidyl-carrier-protein] + a holo-[SfmC peptidyl-carrier-protein] + 2 NADP+ + H2O in the CCO-CYTOSOL. no name ENZRXN-23893, encoded by 371318.
- (R)-noradrenaline + S-adenosyl-L-methionine → S-adenosyl-L-homocysteine + normetanephrine + H+ in the CCO-CYTOSOL. no name ENZRXN-16966, encoded by 373462 or 376863.
- normetanephrine + oxygen + H2O → ammonium + 3-methoxy-4-hydroxyphenylglycolaldehyde + hydrogen peroxide in the CCO-CYTOSOL. no name ENZRXN-16964, encoded by 388136.
- uridine2552 in 23S rRNA + S-adenosyl-L-methionine → a 2'-O-methyluridine2552 in 23S rRNA + S-adenosyl-L-homocysteine + H+ in the CCO-CYTOSOL. no name ENZRXN0-4261, encoded by 375103.
- a [protein]-L-beta-isoaspartate + S-adenosyl-L-methionine → S-adenosyl-L-homocysteine + a protein L-beta-isoaspartate alpha-methyl ester in the CCO-CYTOSOL. no name ENZRXN66-1180, encoded by 338001.
- a cytidine 32 in tRNA + S-adenosyl-L-methionine → a 2'-O-methylcytidine32 in tRNA + S-adenosyl-L-homocysteine + H+ in the CCO-CYTOSOL. no name ENZRXN0-6243, encoded by 376234.
- S-adenosyl-L-methionine + a uridine44 in tRNAser → a 2'-O-methyluridine44 in tRNAser + S-adenosyl-L-homocysteine + H+ in the CCO-CYTOSOL. no name ENZRXN-19188, encoded by 384369.
- S-adenosyl-L-methionine + a uracil54 in tRNA → S-adenosyl-L-homocysteine + H+ + a 5-methyluracil54 in tRNA in the CCO-CYTOSOL. no name ENZRXN0-1584, encoded by 393221.
- an adenine1779/adenine1780 in 18S rRNA + 4 S-adenosyl-L-methionine → an N6-dimethyladenine1779/N6-dimethyladenine1780 in 18S rRNA + 4 S-adenosyl-L-homocysteine + 4 H+ in the CCO-CYTOSOL. no name RXN-11634, encoded by 442149.
- a guanine10 in tRNA + S-adenosyl-L-methionine → S-adenosyl-L-homocysteine + H+ + an N2-methylguanine10 in tRNA in the CCO-CYTOSOL. no name ENZRXN-19192, encoded by 372034 and 332431.
- C30 botryococcene + 2 S-adenosyl-L-methionine → 2 S-adenosyl-L-homocysteine + 3,20-dimethyl-1,2,21,22-tetradehydro-2,3,20,21-tetrahydrobotryococcene + 2 H+ in the CCO-CYTOSOL. no name RXN-13754, encoded by 220990.
- a guanine9 in tRNA + S-adenosyl-L-methionine → S-adenosyl-L-homocysteine + H+ + an N1-methylguanine9 in tRNA in the CCO-CYTOSOL. no name ENZRXN-19312, encoded by 378401.
- a cytosine32 in tRNASer + S-adenosyl-L-methionine → S-adenosyl-L-homocysteine + an N3-methylcytosine32 in tRNASer in the CCO-CYTOSOL. no name RXN-13999, encoded by 371750.
- a 2-methoxy-6-all-trans-polyprenyl-1,4-benzoquinol + S-adenosyl-L-methionine → a 6-methoxy-3-methyl-2-all-trans-polyprenyl-1,4-benzoquinol + S-adenosyl-L-homocysteine + H+ in the CCO-CYTOSOL. no name RXN-11754, encoded by 376243.
- S-adenosyl-L-methionine + an adenine58 in tRNA → S-adenosyl-L-homocysteine + H+ + an N1-methyladenine58 in tRNA in the CCO-CYTOSOL. no name ENZRXN-19323, encoded by 372480 and 359946.
- C30 botryococcene + S-adenosyl-L-methionine → S-adenosyl-L-homocysteine + showacene + H+ in the CCO-CYTOSOL. botryococcene c-methyltransferase, encoded by 220990.
- S-adenosyl-L-methionine → S-methyl-5'-thioadenosine + 1-aminocyclopropane-1-carboxylate + H+ in the CCO-CYTOSOL. no name ENZRXN-16861, encoded by 333708 or 372160.
- N-desmethyl-gliotoxin + S-adenosyl-L-methionine → S-adenosyl-L-homocysteine + gliotoxin + H+ in the CCO-CYTOSOL. no name ENZRXN-23088, encoded by 372156 or 378787 or 378788.
- S-adenosyl-L-methionine + a guanosine34 in tRNA → a 2'-O-methylguanosine34 in tRNA + S-adenosyl-L-homocysteine + H+ in the CCO-CYTOSOL. no name ENZRXN-18375, encoded by 376234.
- carnosine + S-adenosyl-L-methionine → S-adenosyl-L-homocysteine + anserine + H+ in the CCO-CYTOSOL. no name CARNOSINE-N-METHYLTRANSFERASE-RXN, encoded by 372391.
- a guanosine2922 in 27S pre-rRNA + S-adenosyl-L-methionine → a 2-O-methylguanosine2922 in 27S pre-rRNA + S-adenosyl-L-homocysteine + H+ in the CCO-CYTOSOL. no name RXN-11581, encoded by 374786.